Pyridoxine 5'-phosphate biosynthesis in Drosophila yakuba

Class: Cofactor biosynthesis. Proteins placed by automatic annotation (unreviewed entries).

Sub-pathway: pyridoxine 5'-phosphate from D-erythrose 4-phosphate
Step 3 of 5: phosphoserine transaminase (EC 2.6.1.52). Genes: Dyak\GE23844 (Dyak_GE23844, B4PQ55)
  O-phospho-L-serine + 2-oxoglutarate = 3-phosphooxypyruvate + L-glutamate [RHEA:14329]
  4-(phosphooxy)-L-threonine + 2-oxoglutarate = (R)-3-hydroxy-2-oxo-4-phosphooxybutanoate + L-glutamate [RHEA:16573]
